Transport, Outer Membrane in Desulfocapsa sulfexigens DSM 10523
Subsystem of EMBL GEMs Desulfocapsa sulfexigens DSM 10523, a genome-scale metabolic model of Desulfocapsa sulfexigens DSM 10523. It holds 16 reactions and 7 genes.
The model file names no subsystems; reactions are grouped by the subsystem or pathway that their identifiers have in BiGG, VMH, KEGG or MetaCyc, so a group may be only a fragment of its pathway.

1. 3-methylbutanoic acid transport via diffusion (extracellular to periplasm)
   3-Methylbutanoic acid [extracellular space] <-> 3-Methylbutanoic acid [periplasm]
   Genes: WP_015404873.1

2. 3OXOADPt LPAREN ex RPAREN
   3-Oxoadipate [extracellular space] <-> 3-Oxoadipate [periplasm]

3. Butanol transport via diffusion (extracellular to periplasm)
   Butanol [extracellular space] <-> Butanol [periplasm]
   Genes: WP_015404873.1

4. Fe-enterobactin transport via ton system (extracellular)
   Fe-enterobactin [extracellular space] + H+ [periplasm] -> H+ [cytosol] + Fe-enterobactin [periplasm]

5. Guanine transport via diffusion (extracellular to periplasm)
   Guanine [extracellular space] <-> Guanine [periplasm]
   Genes: WP_015404873.1

6. KDO(2)-lipid IV A transport via vector (periplasm to extracellular)
   KDO(2)-lipid IV(A) [periplasm] -> KDO(2)-lipid IV(A) [extracellular space]

7. Oxalate:Formate antiporter (extracellular to periplasm)
   Oxalate [extracellular space] <-> Oxalate [periplasm]
   Genes: WP_015404873.1

8. Protoheme transport irreversible out via diffusion (periplasm to extracellular)
   Protoheme [periplasm] -> Protoheme [extracellular space]

9. Propanol transport via diffusion (extracellular to periplasm)
   1-Propanol [extracellular space] <-> 1-Propanol [periplasm]
   Genes: WP_015404873.1

10. Salmochelin S4 Fe III transport via ton system extracellular
   H+ [periplasm] + Salmochelin-S4-Fe-III [extracellular space] -> H+ [cytosol] + Salmochelin-S4-Fe-III [periplasm]

11. Toluene  outer membrane porin transport
   Toluene [extracellular space] <-> Toluene [periplasm]
   Genes: WP_015404873.1

12. Uridine transport via diffusion (extracellular to periplasm)
   Uridine [extracellular space] <-> Uridine [periplasm]

13. Novobiocin transport via diffusion (extracellular to periplasm)
   Novobiocin [extracellular space] <-> Novobiocin [periplasm]
   Genes: none (spontaneous)

14. Novobiocin transport via TolC system
   H+ [periplasm] + Novobiocin [periplasm] -> H+ [cytosol] + Novobiocin [extracellular space]
   Genes: (WP_015402683.1 and WP_015404767.1 and WP_015404768.1) or (WP_015403989.1 and WP_015404767.1 and WP_015404768.1) or (WP_015403989.1 and WP_015404767.1 and WP_083907216.1) or (WP_015403989.1 and WP_015405089.1 and WP_083907216.1)

15. Rifampin transport via diffusion (extracellular to periplasm)
   Rifampin [extracellular space] <-> Rifampin [periplasm]
   Genes: none (spontaneous)

16. Rifampin transport via TolC system
   H+ [periplasm] + Rifampin [periplasm] -> H+ [cytosol] + Rifampin [extracellular space]
   Genes: (WP_015402683.1 and WP_015404767.1 and WP_015404768.1) or (WP_015403989.1 and WP_015404767.1 and WP_015404768.1) or (WP_015403989.1 and WP_015404767.1 and WP_083907216.1) or (WP_015403989.1 and WP_015405089.1 and WP_083907216.1)